Protein homeostasis > ubiquitin-proteasome system > ubiquitin-fold protein deconjugation > UFM deconjugation > UFM1-specific protease
Asparagus officinalis, MapMan bin assignment (PLAZA 5.0)

Identifier: 19.2.3.4.1
Parent bin: Protein homeostasis > ubiquitin-proteasome system > ubiquitin-fold protein deconjugation > UFM deconjugation

Genes assigned to this bin (1):
- evm.TU.AsparagusV1_02.920.V1.1
